A KEGG organism pathway
Organism: Sphingobacterium mizutaii (Prokaryotes > Bacteria > Bacteroidota > Sphingobacterium)
Projected from a reference pathway through KEGG orthologs, so not all of it need apply to this organism.
Only part of this genome's gene assignments is listed here.

## Reaction sequence 1
1) D-Galactose <=> alpha-D-Galactose (R10619, EC 5.1.3.3). Catalysed by aldose 1-epimerase: galM (4412673_00625), mro (4412673_03718).
2) alpha-D-Galactose => alpha-D-Galactose 1-phosphate. ATP + alpha-D-Galactose <=> ADP + alpha-D-Galactose 1-phosphate (R01092, EC 2.7.1.6). Catalysed by galactokinase: galK (4412673_03719).
3) alpha-D-Galactose 1-phosphate + UDP-glucose <=> UDP-alpha-D-galactose + D-Glucose 1-phosphate. UDP-glucose + alpha-D-Galactose 1-phosphate <=> D-Glucose 1-phosphate + UDP-alpha-D-galactose (R00955, EC 2.7.7.12). Catalysed by UDPglucose--hexose-1-phosphate uridylyltransferase: galT (4412673_03720).
4) UDP-alpha-D-galactose <=> UDP-glucose. UDP-glucose <=> UDP-alpha-D-galactose (R00291, EC 5.1.3.2). Catalysed by UDP-glucose 4-epimerase: galE_3 (4412673_03709).

## Further reactions
D-Tagatose 6-phosphate <=> D-Tagatose 1,6-bisphosphate. D-Tagatose 6-phosphate + ATP <=> D-Tagatose 1,6-bisphosphate + ADP (R03236, EC 2.7.1.11). Catalysed by 6-phosphofructokinase 1: pfkA_1 (4412673_00167), pfkA_2 (4412673_02880).
D-Tagatose 6-phosphate <=> D-Tagatose 1,6-bisphosphate. CTP + D-Tagatose 6-phosphate <=> CDP + D-Tagatose 1,6-bisphosphate (R03237, EC 2.7.1.11). Catalysed by 6-phosphofructokinase 1: pfkA_1, pfkA_2.
D-Tagatose 6-phosphate <=> D-Tagatose 1,6-bisphosphate. UTP + D-Tagatose 6-phosphate <=> UDP + D-Tagatose 1,6-bisphosphate (R03238, EC 2.7.1.11). Catalysed by 6-phosphofructokinase 1: pfkA_1, pfkA_2.
D-Tagatose 6-phosphate <=> D-Tagatose 1,6-bisphosphate. ITP + D-Tagatose 6-phosphate <=> IDP + D-Tagatose 1,6-bisphosphate (R03239, EC 2.7.1.11). Catalysed by 6-phosphofructokinase 1: pfkA_1, pfkA_2.
D-Galactose <=> D-Tagatose (R13545, EC 5.3.1.4). Catalysed by L-arabinose isomerase: araA (4412673_03644).
Lactose => alpha-D-Glucose + D-Galactose. Lactose + H2O <=> alpha-D-Glucose + D-Galactose (R01678, EC 3.2.1.23). Catalysed by beta-galactosidase: lacZ_1 (4412673_00573), lacZ_3 (4412673_03639).
Galactan => D-Galactose. Galactan + H2O <=> D-Galactose + Galactan (R01105, EC 3.2.1.23). Catalysed by beta-galactosidase: lacZ_1, lacZ_3.
alpha-D-Galactosyl-(1->3)-1D-myo-inositol <=> D-Galactose + myo-Inositol. alpha-D-Galactosyl-(1->3)-1D-myo-inositol + H2O <=> myo-Inositol + D-Galactose (R01194, EC 3.2.1.22). Catalysed by alpha-galactosidase: 4412673_03407.
Raffinose => Sucrose. Raffinose + H2O <=> D-Galactose + Sucrose (R01103, EC 3.2.1.22). Catalysed by alpha-galactosidase: 4412673_03407.
Sucrose => D-Glucose + D-Fructose. Sucrose + H2O <=> D-Fructose + D-Glucose (R00801, EC 3.2.1.20). Catalysed by alpha-glucosidase: yicI_1 (4412673_01521), 4412673_03642.
Melibiose => D-Galactose + D-Glucose. Melibiose + H2O <=> D-Galactose + D-Glucose (R01101, EC 3.2.1.22). Catalysed by alpha-galactosidase: 4412673_03407.
Stachyose => D-Galactose + Raffinose. Stachyose + H2O <=> Raffinose + D-Galactose (R03634, EC 3.2.1.22). Catalysed by alpha-galactosidase: 4412673_03407.
D-Gal alpha 1->6D-Gal alpha 1->6D-Glucose => Melibiose + D-Galactose. D-Gal alpha 1->6D-Gal alpha 1->6D-Glucose + H2O <=> D-Galactose + Melibiose (R05549, EC 3.2.1.22). Catalysed by alpha-galactosidase: 4412673_03407.
D-Glucose 1-phosphate <=> alpha-D-Glucose 6-phosphate (R00959, EC 5.4.2.2). Catalysed by phosphoglucomutase: pgcA (4412673_00050).
3-beta-D-Galactosyl-sn-glycerol <=> Glycerol + D-Galactose. 3-beta-D-Galactosyl-sn-glycerol + H2O <=> D-Galactose + Glycerol (R01104, EC 3.2.1.22). Catalysed by alpha-galactosidase: 4412673_03407.
Epimelibiose <=> D-Mannose + D-Galactose. Epimelibiose + H2O <=> D-Mannose + D-Galactose (R01329, EC 3.2.1.22). Catalysed by alpha-galactosidase: 4412673_03407.
Melibiitol <=> D-Sorbitol + D-Galactose. Melibiitol + H2O <=> D-Sorbitol + D-Galactose (R02926, EC 3.2.1.22). Catalysed by alpha-galactosidase: 4412673_03407.

This pathway is Galactose metabolism - Sphingobacterium mizutaii.
KEGG pathway smiz00052
Class: Metabolism > Carbohydrate metabolism

## Modules complete in this genome
Galactose degradation, Leloir pathway, galactose => alpha-D-glucose-1P (M00632)
UDP-Gal biosynthesis, Gal => UDP-Gal (M00554)
